Regulon: RrC2053_p4 targets
Species: Raphanus raphanistrum
Database: PlantRegMap
Method: promoter scan with the factor's binding motif, no further support

Genes with the motif in their promoter (401):
RrC17082_p1 RrC295_p6 RrC27353_p1 RrC2920_p1 RrC8888_p2 RrC1416_p1 RrC22442_p1 RrC2407_p2 RrC6350_p1 RrC714_p3 RrC228_p10 RrC10065_p1 RrC253_p1 RrC561_p4 RrC30_p9 RrC8471_p1 RrC19322_p1 RrC528_p1 RrC10634_p2 RrC6374_p1 RrC1199_p6 RrC244_p4 RrC642_p4 RrC382_p9 RrC11270_p1
RrC45_p1 RrC6299_p1 RrC17028_p1 RrC147_p10 RrC2233_p1 RrC11245_p2 RrC415_p2 RrC9123_p2 RrC13100_p1 RrC156_p7 RrC5931_p1 RrC1239_p4 RrC242_p3 RrC1235_p3 RrC1744_p3 RrC3567_p2 RrC11353_p1 RrC6315_p3 RrC2222_p4 RrC5473_p2 RrC34397_p1 RrC7589_p2 RrC4879_p1 RrC13916_p1 RrC268_p1
RrC22852_p1 RrC15237_p1 RrC2412_p2 RrC1794_p3 RrC2795_p1 RrC799_p3 RrC2339_p4 RrC17365_p1 RrC10654_p3 RrC4032_p1 RrC7747_p2 RrC15242_p1 RrC806_p6 RrC1971_p3 RrC1115_p5 RrC2077_p1 RrC1225_p3 RrC590_p6 RrC25578_p1 RrC1614_p2 RrC11774_p2 RrC490_p9 RrC172_p3 RrC205_p9 RrC1303_p5
RrC7252_p1 RrC173_p2 RrC3606_p1 RrC7784_p1 RrC244_p9 RrC14740_p1 RrC125_p5 RrC10399_p1 RrC13439_p1 RrC8833_p2 RrC9015_p2 RrC8496_p1 RrC13682_p2 RrC2854_p2 RrC8735_p2 RrC10594_p1 RrC55_p17 RrC55_p15 RrC9378_p1 RrC9394_p1 RrC4200_p3 RrC424_p2 RrC1822_p7 RrC296_p2 RrC354_p1
RrC6670_p2 RrC12004_p2 RrC37666_p1 RrC13824_p1 RrC847_p1 RrC13336_p1 RrC10349_p1 RrC263_p4 RrC1198_p5 RrC7552_p1 RrC401_p10 RrC3_p8 RrC10255_p1 RrC1314_p2 RrC2727_p1 RrC4175_p1 RrC8349_p1 RrC6274_p1 RrC9939_p1 RrC11104_p1 RrC10101_p1 RrC5054_p2 RrC567_p7 RrC761_p4 RrC2367_p1
RrC6242_p1 RrC907_p3 RrC37919_p1 RrC3253_p3 RrC4549_p2 RrC1943_p1 RrC31202_p1 RrC2517_p2 RrC165_p3 RrC11658_p2 RrC13452_p1 RrC959_p7 RrC17456_p2 RrC21828_p1 RrC6197_p2 RrC1949_p3 RrC3318_p2 RrC4322_p2 RrC2894_p2 RrC85_p13 RrC4638_p1 RrC5521_p3 RrC806_p7 RrC6706_p2 RrC3100_p3
RrC1337_p7 RrC3870_p1 RrC1886_p5 RrC3567_p3 RrC15425_p1 RrC1484_p6 RrC405_p7 RrC1540_p3 RrC11386_p1 RrC83_p8 RrC2588_p1 RrC4062_p1 RrC5943_p2 RrC452_p4 RrC754_p3 RrC1198_p6 RrC943_p6 RrC4398_p1 RrC343_p5 RrC6898_p2 RrC1816_p2 RrC76_p8 RrC2846_p3 RrC5792_p2 RrC25262_p1
RrC418_p2 RrC382_p7 RrC14707_p1 RrC2318_p4 RrC11718_p2 RrC7311_p3 RrC5271_p1 RrC30180_p1 RrC14553_p1 RrC9520_p1 RrC2737_p1 RrC43172_p1 RrC3773_p2 RrC27367_p1 RrC77_p4 RrC19590_p1 RrC34134_p1 RrC2704_p1 RrC8026_p1 RrC946_p1 RrC6190_p2 RrC3362_p1 RrC29639_p1 RrC9454_p2 RrC7615_p2
RrC7023_p3 RrC702_p1 RrC729_p4 RrC15700_p1 RrC15976_p1 RrC27438_p1 RrC10182_p2 RrC289_p6 RrC9529_p3 RrC4283_p1 RrC6394_p1 RrC4341_p1 RrC53816_p1 RrC2925_p2 RrC10211_p2 RrC678_p4 RrC1937_p2 RrC8043_p1 RrC976_p4 RrC688_p6 RrC15183_p1 RrC4577_p4 RrC4789_p1 RrC22050_p1 RrC3825_p2
RrC15359_p1 RrC10079_p4 RrC103_p4 RrC3305_p3 RrC22858_p1 RrC15316_p2 RrC8833_p1 RrC2385_p2 RrC7248_p3 RrC6839_p2 RrC9691_p3 RrC29074_p1 RrC373_p5 RrC1811_p5 RrC23646_p1 RrC453_p6 RrC21615_p1 RrC1811_p7 RrC5227_p2 RrC482_p1 RrC2533_p1 RrC8979_p1 RrC4199_p3 RrC33970_p1 RrC3719_p3
RrC17676_p1 RrC5115_p2 RrC33750_p1 RrC33019_p1 RrC9155_p1 RrC34865_p1 RrC8524_p1 RrC7419_p2 RrC27313_p1 RrC7921_p1 RrC418_p1 RrC3754_p1 RrC1877_p5 RrC18476_p1 RrC3773_p1 RrC299_p2 RrC862_p2 RrC5089_p4 RrC9917_p1 RrC169_p1 RrC577_p4 RrC327_p5 RrC87_p3 RrC8888_p1 RrC43664_p1
RrC2841_p2 RrC11075_p3 RrC4030_p4 RrC10455_p1 RrC11205_p2 RrC8666_p2 RrC874_p1 RrC5131_p1 RrC2763_p2 RrC29_p5 RrC1520_p3 RrC23003_p1 RrC4435_p2 RrC1561_p1 RrC9931_p1 RrC11881_p1 RrC205_p10 RrC15470_p1 RrC10272_p1 RrC11202_p1 RrC382_p10 RrC147_p1 RrC9352_p2 RrC38423_p1 RrC382_p6
RrC2118_p2 RrC13710_p2 RrC27581_p1 RrC5117_p2 RrC10279_p1 RrC892_p2 RrC9260_p1 RrC1210_p3 RrC5181_p1 RrC1946_p6 RrC355_p2 RrC7514_p1 RrC4545_p2 RrC3598_p2 RrC13982_p1 RrC6976_p1 RrC1924_p6 RrC1657_p1 RrC16592_p1 RrC11714_p1 RrC2227_p3 RrC2803_p1 RrC3870_p2 RrC11_p8 RrC8464_p1
RrC8260_p1 RrC20164_p1 RrC21594_p2 RrC515_p2 RrC7460_p4 RrC4214_p2 RrC28487_p1 RrC4023_p1 RrC4488_p1 RrC1302_p3 RrC35604_p1 RrC301_p7 RrC6670_p3 RrC2863_p2 RrC1151_p3 RrC8609_p1 RrC2129_p2 RrC435_p1 RrC5872_p1 RrC13892_p2 RrC7100_p1 RrC100_p9 RrC6153_p2 RrC13050_p2 RrC15828_p2
RrC7580_p1 RrC1164_p5 RrC4135_p2 RrC1641_p3 RrC3874_p2 RrC14741_p2 RrC7715_p1 RrC129_p7 RrC2829_p3 RrC9414_p2 RrC8552_p1 RrC2855_p2 RrC2854_p3 RrC5723_p2 RrC621_p7 RrC1822_p6 RrC1191_p3 RrC1167_p7 RrC17138_p1 RrC2803_p3 RrC7529_p1 RrC16246_p1 RrC6230_p1 RrC16455_p1 RrC1736_p2
RrC6780_p1 RrC18575_p1 RrC1024_p7 RrC9550_p1 RrC8259_p2 RrC832_p10 RrC10386_p1 RrC7597_p1 RrC16456_p1 RrC179_p1 RrC3692_p1 RrC1583_p1 RrC1187_p6 RrC1819_p1 RrC15308_p1 RrC3100_p4 RrC16492_p1 RrC1187_p7 RrC5121_p1 RrC39275_p1 RrC2304_p2 RrC9222_p1 RrC15633_p2 RrC1350_p4 RrC14428_p1
RrC11868_p1
